Organism: Secale cereale
Source: MapMan bin assignment (PLAZA 5.0)

Genes assigned to this bin (3):
- GWHGASIY017445
- GWHGASIY017443
- GWHGASIY017457

MapMan bin: Multi-process regulation > RAM (Regulation of Ace2 and Morphogenesis) signalling > scaffold component (FRY)
Identifier: 27.12.5
Parent bin: Multi-process regulation > RAM (Regulation of Ace2 and Morphogenesis) signalling
